Organism: Erigeron canadensis
Source: MapMan bin assignment (PLAZA 5.0)

Component (2):
ECA232G4969, ECA234G0864

Component (1):
ECA232G0495

MapMan bin: RNA processing > RNA modification > adenosine deamination > TAD2-TAD3 tRNA adenosine deaminase complex
Identifier: 16.5.1.2
Parent bin: RNA processing > RNA modification > adenosine deamination
Child terms with annotated genes: RNA processing > RNA modification > adenosine deamination > TAD2-TAD3 tRNA adenosine deaminase complex > component TAD2 (2); RNA processing > RNA modification > adenosine deamination > TAD2-TAD3 tRNA adenosine deaminase complex > component TAD3 (1)
